# Biotin metabolism - Sphingosinicella microcystinivorans
KEGG pathway smic00780
Organism: Sphingosinicella microcystinivorans (Prokaryotes > Bacteria > Alphaproteobacteria > Sphingosinicella)
The steps and any description are KEGG's general ones. This genome's genes are matched to them by orthology.
Class: Metabolism > Metabolism of cofactors and vitamins

[Biotin biosynthesis, pimeloyl-ACP/CoA => biotin (module M00123, complete in this genome)]
1. Pimeloyl-[acyl-carrier protein] => 8-Amino-7-oxononanoate. Pimeloyl-[acyl-carrier protein] + L-Alanine <=> 8-Amino-7-oxononanoate + Acyl-carrier protein + CO2 (R10124, EC 2.3.1.47). Catalysed by 8-amino-7-oxononanoate synthase: SmB9_29560, SmB9_30350, SmB9_34950.
2. New starting compound: Pimeloyl-CoA => 8-Amino-7-oxononanoate. Pimeloyl-CoA + L-Alanine <=> 8-Amino-7-oxononanoate + CoA + CO2 (R03210, EC 2.3.1.47). Catalysed by 8-amino-7-oxononanoate synthase: SmB9_29560, SmB9_30350, SmB9_34950.
3. 8-Amino-7-oxononanoate => 7,8-Diaminononanoate. S-Adenosyl-L-methionine + 8-Amino-7-oxononanoate <=> S-Adenosyl-4-methylthio-2-oxobutanoate + 7,8-Diaminononanoate (R03231, EC 2.6.1.62). Catalysed by adenosylmethionine---8-amino-7-oxononanoate aminotransferase: bioA (SmB9_30370).
4. 7,8-Diaminononanoate => Dethiobiotin. ATP + 7,8-Diaminononanoate + CO2 <=> ADP + Orthophosphate + Dethiobiotin (R03182, EC 6.3.3.3). Catalysed by dethiobiotin synthetase: bioD (SmB9_30360).
5. Dethiobiotin => Biotin. Dethiobiotin + Sulfur donor + 2 S-Adenosyl-L-methionine + 2 e- + 2 H+ <=> Biotin + 2 L-Methionine + 2 5'-Deoxyadenosine (R01078, EC 2.8.1.6). Catalysed by biotin synthase: bioB (SmB9_16060).

[Pimeloyl-ACP biosynthesis, BioC-BioH pathway, malonyl-ACP => pimeloyl-ACP (module M00572, partly present)]
1. Malonyl-[acyl-carrier protein] => Malonyl-[acp] methyl ester. Reaction R09543. No gene is listed for this step.
2. Malonyl-[acp] methyl ester => 3-Ketoglutaryl-[acp] methyl ester. Malonyl-[acp] methyl ester + Malonyl-[acyl-carrier protein] <=> 3-Ketoglutaryl-[acp] methyl ester + CO2 + Acyl-carrier protein (R10115, EC 2.3.1.179). Catalysed by 3-oxoacyl-[acyl-carrier-protein] synthase II: fabF (SmB9_03250).
3. 3-Ketoglutaryl-[acp] methyl ester => 3-Hydroxyglutaryl-[acp] methyl ester. 3-Ketoglutaryl-[acp] methyl ester + NADPH + H+ <=> 3-Hydroxyglutaryl-[acp] methyl ester + NADP+ (R10116, EC 1.1.1.100). Catalysed by 3-oxoacyl-[acyl-carrier protein] reductase: fabG (SmB9_10260), SmB9_03270, SmB9_32920, SmB9_33060, SmB9_34190.
4. 3-Hydroxyglutaryl-[acp] methyl ester => Enoylglutaryl-[acp] methyl ester. 3-Hydroxyglutaryl-[acp] methyl ester <=> Enoylglutaryl-[acp] methyl ester + H2O (R10117, EC 4.2.1.59). Catalysed by 3-hydroxyacyl-[acyl-carrier-protein] dehydratase: fabZ (SmB9_27100).
5. Enoylglutaryl-[acp] methyl ester => Glutaryl-[acp] methyl ester. Enoylglutaryl-[acp] methyl ester + NADPH + H+ <=> Glutaryl-[acp] methyl ester + NADP+ (R10118, EC 1.3.1.10). Catalysed by enoyl-[acyl-carrier protein] reductase I: fabI1 (SmB9_22100).
6. Glutaryl-[acp] methyl ester => 3-Ketopimeloyl-[acp] methyl ester. Glutaryl-[acp] methyl ester + Malonyl-[acyl-carrier protein] <=> 3-Ketopimeloyl-[acp] methyl ester + CO2 + Acyl-carrier protein (R10119, EC 2.3.1.179). Catalysed by 3-oxoacyl-[acyl-carrier-protein] synthase II: fabF.
7. 3-Ketopimeloyl-[acp] methyl ester => 3-Hydroxypimeloyl-[acp] methyl ester. 3-Ketopimeloyl-[acp] methyl ester + NADPH + H+ <=> 3-Hydroxypimeloyl-[acp] methyl ester + NADP+ (R10120, EC 1.1.1.100). Catalysed by 3-oxoacyl-[acyl-carrier protein] reductase: fabG, SmB9_03270, SmB9_32920, SmB9_33060, SmB9_34190.
8. 3-Hydroxypimeloyl-[acp] methyl ester => Enoylpimeloyl-[acp] methyl ester. 3-Hydroxypimeloyl-[acp] methyl ester <=> Enoylpimeloyl-[acp] methyl ester + H2O (R10121, EC 4.2.1.59). Catalysed by 3-hydroxyacyl-[acyl-carrier-protein] dehydratase: fabZ.
9. Enoylpimeloyl-[acp] methyl ester => Pimeloyl-[acyl-carrier protein] methyl ester. Enoylpimeloyl-[acp] methyl ester + NADPH + H+ <=> Pimeloyl-[acyl-carrier protein] methyl ester + NADP+ (R10122, EC 1.3.1.10). Catalysed by enoyl-[acyl-carrier protein] reductase I: fabI1.
10. Pimeloyl-[acyl-carrier protein] methyl ester => Pimeloyl-[acyl-carrier protein]. Reaction R09725. No gene is listed for this step.

[Further reactions]
- 8-Amino-7-(carboxyamino)nonanoate => Dethiobiotin. 8-Amino-7-(carboxyamino)nonanoate + ATP <=> Dethiobiotin + ADP + Orthophosphate (R12934, EC 6.3.3.3). Catalysed by dethiobiotin synthetase: bioD.
- Biotin => Biotinyl-5'-AMP. ATP + Biotin <=> Diphosphate + Biotinyl-5'-AMP (R01074, EC 6.3.4.15). Catalysed by BirA family transcriptional regulator, biotin operon repressor / biotin---[acetyl-CoA-carboxylase] ligase: SmB9_25520.
- Biotinyl-5'-AMP => Holo-[carboxylase]. Biotinyl-5'-AMP + Apo-[carboxylase] <=> AMP + Holo-[carboxylase] (R05145, EC 6.3.4.15). Catalysed by BirA family transcriptional regulator, biotin operon repressor / biotin---[acetyl-CoA-carboxylase] ligase: SmB9_25520.

[Modules complete in this genome]
- Biotin biosynthesis, pimeloyl-ACP/CoA => biotin (M00123)
